Lelliottia_amnigena_S16_bc16_testmultiplegenomes (TheMEMOLab/SalmonMicrobialGenomeAtlas_SMGA): Vitamin B6 metabolism
Organism: Lelliottia amnigena
14 reactions and 15 genes.

- D-Erythrose 4-phosphate + H2O + NAD+ ⇌ 4-Phospho-D-erythronate + 2 H+ + NADH in the cytosol. Erythrose 4-phosphate dehydrogenase (EC 1.2.1.72), encoded by Lelliottia_amnigena_S16_bc16__testmultiplegenomes.RAST.CDS.3305.
- 4-Phospho-D-erythronate + NAD+ ⇌ H+ + NADH + 2-Oxo-3-hydroxy-4-phosphobutanoate in the cytosol. Erythronate 4-phosphate (4per) dehydrogenase (EC 1.1.1.290), encoded by Lelliottia_amnigena_S16_bc16__testmultiplegenomes.RAST.CDS.3877.
- L-glutamate + 2-Oxo-3-hydroxy-4-phosphobutanoate ⇌ 2-Oxoglutarate + O-Phospho-4-hydroxy-L-threonine in the cytosol. O-Phospho-4-hydroxy-L-threonine:2-oxoglutarate aminotransferase (EC 2.6.1.52), encoded by Lelliottia_amnigena_S16_bc16__testmultiplegenomes.RAST.CDS.879.
- H2O + O-Phospho-4-hydroxy-L-threonine → 4-Hydroxy-L-threonine + phosphate in the cytosol. 4-Hydroxy-L-threonine synthase (EC 4.2.3, 4.2.3.1), encoded by Lelliottia_amnigena_S16_bc16__testmultiplegenomes.RAST.CDS.1753.
- NAD+ + O-Phospho-4-hydroxy-L-threonine ⇌ 2-Amino-3-oxo-4-phosphonooxybutyrate + H+ + NADH in the cytosol. NAD-dependent threonine 4-phosphate dehydrogenase, encoded by Lelliottia_amnigena_S16_bc16__testmultiplegenomes.RAST.CDS.1717.
- NAD+ + O-Phospho-4-hydroxy-L-threonine ⇌ 3-Amino-2-oxopropyl phosphate + CO2 + NADH in the cytosol. 4-(phosphonooxy)threonine:NAD oxidoreductase, encoded by Lelliottia_amnigena_S16_bc16__testmultiplegenomes.RAST.CDS.1717.
- 3-Amino-2-oxopropyl phosphate + 1-deoxy-D-xylulose 5-phosphate → 2 H2O + H+ + Pyridoxine 5-phosphate + phosphate in the cytosol. pyridoxine 5-phosphate synthase, encoded by Lelliottia_amnigena_S16_bc16__testmultiplegenomes.RAST.CDS.3693.
- O2 + Pyridoxine 5-phosphate → Hydrogen peroxide + Pyridoxal 5-phosphate in the cytosol. Pyridoxine 5-Phosphate Oxidase, encoded by Lelliottia_amnigena_S16_bc16__testmultiplegenomes.RAST.CDS.399 or Lelliottia_amnigena_S16_bc16__testmultiplegenomes.RAST.CDS.400.
- H2O + Pyridoxal 5-phosphate → phosphate + Pyridoxal in the cytosol. Pyridoxal 5-Phosphate Phosphatase (EC 3.1.3.74), encoded by (Lelliottia_amnigena_S16_bc16__testmultiplegenomes.RAST.CDS.1137 or Lelliottia_amnigena_S16_bc16__testmultiplegenomes.RAST.CDS.1136) or (Lelliottia_amnigena_S16_bc16__testmultiplegenomes.RAST.CDS.2603 or Lelliottia_amnigena_S16_bc16__testmultiplegenomes.RAST.CDS.2346) or Lelliottia_amnigena_S16_bc16__testmultiplegenomes.RAST.CDS.1420.
- ATP + Pyridoxal → ADP + H+ + Pyridoxal 5-phosphate in the cytosol. Pyridoxal Kinase (EC 2.7.1.35), encoded by Lelliottia_amnigena_S16_bc16__testmultiplegenomes.RAST.CDS.396 or Lelliottia_amnigena_S16_bc16__testmultiplegenomes.RAST.CDS.3807.
- NAD+ + Pyridoxine 5-phosphate → H+ + NADH + Pyridoxal 5-phosphate in the cytosol. pyridoxine 5-phosphate oxidase (anaerboic, no gene assigned.
- ATP + Pyridoxamine → ADP + H+ + Pyridoxamine 5-phosphate in the cytosol. Pyridoxamine Kinase (EC 2.7.1.35), encoded by Lelliottia_amnigena_S16_bc16__testmultiplegenomes.RAST.CDS.3807 or Lelliottia_amnigena_S16_bc16__testmultiplegenomes.RAST.CDS.396.
- H2O + O2 + Pyridoxamine 5-phosphate → Hydrogen peroxide + Ammonium + Pyridoxal 5-phosphate in the cytosol. Pyridoxamine 5-Phosphate Oxidase, encoded by Lelliottia_amnigena_S16_bc16__testmultiplegenomes.RAST.CDS.399 or Lelliottia_amnigena_S16_bc16__testmultiplegenomes.RAST.CDS.400.
- ATP + Pyridoxine → ADP + H+ + Pyridoxine 5-phosphate in the cytosol. Pyridoxine Kinase (EC 2.7.1.35), encoded by Lelliottia_amnigena_S16_bc16__testmultiplegenomes.RAST.CDS.3807 or Lelliottia_amnigena_S16_bc16__testmultiplegenomes.RAST.CDS.396.